# Amino acid metabolism > biosynthesis > aspartate family > aspartate-derived amino acids > methionine > S-methylmethionine cycle > methionine S-methyltransferase

Organism: Zoysia japonica ssp. nagirizaki
Source: MapMan bin assignment (PLAZA 5.0)

Genes assigned to this bin (1):
- Zjn_sc00016.1.g06560.1.sm.mkhc

Identifier: 4.1.2.2.6.3.2
Parent bin: Amino acid metabolism > biosynthesis > aspartate family > aspartate-derived amino acids > methionine > S-methylmethionine cycle
